Protein lipoylation via endogenous pathway in Sandarakinorhabdus cyanobacteriorum

Class: Protein modification. Proteins placed by automatic annotation (unreviewed entries).

Sub-pathway: protein N(6)-(lipoyl)lysine from octanoyl-[acyl-carrier-protein]
Step 1 of 2: lipoyl(octanoyl) transferase (EC 2.3.1.181). Genes: lipB (CHU93_10520, A0A255YEK8)
  octanoyl-[ACP] + L-lysyl-[protein] = N(6)-octanoyl-L-lysyl-[protein] + holo-[ACP] + H(+) [RHEA:17665]
Step 2 of 2: lipoyl synthase (EC 2.8.1.8). Genes: lipA (CHU93_09665, A0A255YG23)
  [[Fe-S] cluster scaffold protein carrying a second [4Fe-4S](2+) cluster] + N(6)-octanoyl-L-lysyl-[protein] + 2 oxidized [2Fe-2S]-[ferredoxin] + 2 S-adenosyl-L-methionine + 4 H(+) = [[Fe-S] cluster scaffold protein] + N(6)-[(R)-dihydrolipoyl]-L-lysyl-[protein] + 4 Fe(3+) + 2 hydrogen sulfide + 2 5'-deoxyadenosine + 2 L-methionine + 2 reduced [2Fe-2S]-[ferredoxin] [RHEA:16585]
